Ubiquinone and other terpenoid-quinone biosynthesis in Erysipelatoclostridium sp2 (metagenomic species pangenome msp_0623)
Subsystem of Gut microbiome atlas model msp_0623, a genome-scale metabolic model of Erysipelatoclostridium sp2 (metagenomic species pangenome msp_0623). It holds 7 reactions.
The model file names no subsystems; reactions are grouped by the subsystem or pathway that their identifiers have in BiGG, VMH, KEGG or MetaCyc, so a group may be only a fragment of its pathway.

1. L-Tyrosine:2-oxoglutarate aminotransferase, EC 2.6.1.1, 2.6.1.1, 2.6.1.9, 2.6.1.5, 2.6.1.57, 2.6.1.9
   2-Oxoglutarate + L-Tyrosine ⇌ L-Glutamate + p-hydroxyphenylpyruvate  (cytosol)

2. 4-Hydroxyphenylpyruvate:oxygen oxidoreductase, EC 1.13.11.27
   O2 + p-hydroxyphenylpyruvate → CO2 + Homogentisate  (cytosol)

3. rxn03397, EC 2.1.1.-
   S-Adenosyl-L-methionine + 2-Octaprenyl-6-methoxy-1,4-benzoquinone → S-Adenosyl-homocysteine + H+ + 2-Octaprenyl-3-methyl-6-methoxy-1,4-benzoquinone  (cytosol)

4. rxn04673, EC 2.5.1.-
   1-4-Dihydroxy-2-naphthoate + Phytyl diphosphate → CO2 + PPi + H+ + Demethylphylloquinone  (cytosol)

5. rxn04674, EC 2.1.1.-
   S-Adenosyl-L-methionine + Demethylphylloquinone → S-Adenosyl-homocysteine + H+ + Vitamin K1  (cytosol)

6. s-adenosylmethione:2-demethylmenaquinol methyltransferase, EC 2.1.1.-
   S-Adenosyl-L-methionine + H+ + 2dmmq7 → S-Adenosyl-homocysteine + mql7  (cytosol)

7. 2-succinyl-6-hydroxy-2,4-cyclohexadiene-1-carboxylate synthase, EC 4.2.99.20
   2-Succinyl-5-enolpyruvyl-6-hydroxy-3-cyclohexene-1-carboxylate → Pyruvate + SHCHC  (cytosol)